Target: Ncoa6
Organism: Mus musculus (translated from human by orthology)
Identifier: A2AQM9

Regulation collected from pathway and interaction resources:
- Alk (ALK tyrosine kinase receptor) acts on Ncoa6 [PhosphoPoint, SPIKE; PMID 17145710]
- Mapk1 (Mitogen-activated protein kinase 1) activates Ncoa6 [PhosphoSite, SIGNOR, dbPTM, iPTMnet; PMID 11773444]
- Prkdc (DNA-dependent protein kinase catalytic subunit) acts on Ncoa6 [HPRD, PhosphoPoint; PMID 12519782]
- Binding partners, no direction known: Ash2l [HINT, IntAct; PMID 12482968, 17178841, 17500065, 17925232, 19047629, 19433796, 23870121, 33961781]; Atf2 [HPRD, InnateDB, Lit-BM-17, SPIKE; PMID 11302752, 14734562]; Cebpa [BioGRID, HPRD, InnateDB; PMID 11302752]; Crebbp [HINT, HPRD, Lit-BM-17, SPIKE; PMID 10567404, 10866662, 11158331, 12482968, 17145710]; E2f1 [HPRD, Lit-BM-17; PMID 14638867]; Esr1 [HINT, HPRD, Lit-BM-17, SPIKE; PMID 10567404, 10681503, 10866662, 11773444, 16794079, 26487511, 17145710]; Esr2 [HINT, HPRD, Lit-BM-17; PMID 11158331, 11773444, 15604093]; Ghr [HPRD, SPIKE; PMID 10567404, 17145710]; Hnf4a [HINT, HPRD, Lit-BM-17; PMID 18552123, 21292004, 15604093]; Kmt2b [HINT, IntAct; PMID 17021013, 19047629, 19433796]; Kmt2c [HINT, IntAct; PMID 12482968, 17021013, 19047629, 19433796, 23870121]; Ncoa1 [HINT, Lit-BM-17; PMID 10567404, 21292004, 12482968]; Ncoa6 [HINT, HPRD, Lit-BM-17, NetPath; PMID 10567404, 10866662, 17536006, 17500065, 14645241]; Nr1h2 [HINT, HPRD, Lit-BM-17; PMID 11158331, 12724417, 15604093]; Nr1h3 [HINT, HPRD; PMID 12724417, 15604093]; Nr3c1 [HINT, HPRD, Lit-BM-17; PMID 10567404, 10866662]; Prmt2 [HPRD, SPIKE; PMID 12039952, 17145710]; Rara [HINT, HPRD, Lit-BM-17, SPIKE; PMID 10567404, 10823961, 10866662, 11158331, 16713569]; Rb1 [HPRD, Lit-BM-17, NetPath, SPIKE; PMID 14645241]; Rbm14 [HPRD, SPIKE; PMID 11443112, 16713569]; Rbm4 [HPRD, SPIKE; PMID 11443112, 16713569]; Rbm4 [HPRD, SPIKE; PMID 11443112, 16713569]; Rxra [HINT, HPRD, Lit-BM-17, SPIKE; PMID 10567404, 10681503, 10866662, 11158331, 11773444, 14578865, 17145710]; Smad2 [HPRD, SPIKE; PMID 15231748]; Smad3 [HPRD, SPIKE; PMID 15231748]; Src [HINT, Lit-BM-17; PMID 10567404, 10847592, 11158331]; Tgs1 [HINT, HPRD; PMID 11517327, 11912212]; Thra [HINT, HPRD, Lit-BM-17, SPIKE; PMID 10567404, 10681503, 10866662, 11158331, 17145710]; Thrb [HINT, HPRD, Lit-BM-17, SPIKE; PMID 10567404, 10823961, 10866662, 11158331, 11773444, 17145710]; Vdr [HPRD, Lit-BM-17, SPIKE; PMID 10866662, 17145710]
- Binding partners, no direction known: Wdr5 [HINT, IntAct; PMID 17021013, 17500065, 17925232, 19047629, 19433796, 23870121, 33961781]